Organism: Marchantia polymorpha
Source: MapMan bin assignment (PLAZA 5.0)

Genes assigned to this bin (1):
- Mapoly0062s0007

MapMan bin: Protein translocation > endoplasmic reticulum > co-translational insertion system > SRP (signal recognition particle) receptor complex > component SR-alpha
Identifier: 23.3.1.2.1
Parent bin: Protein translocation > endoplasmic reticulum > co-translational insertion system > SRP (signal recognition particle) receptor complex
